Coenzymes and prosthetic groups in Bacillus fastidiosus NBRC 101226
Subsystem of EMBL GEMs Bacillus fastidiosus NBRC 101226, a genome-scale metabolic model of Bacillus fastidiosus NBRC 101226. It holds 5 reactions and 5 genes.
The model file names no subsystems; reactions are grouped by the subsystem or pathway that their identifiers have in BiGG, VMH, KEGG or MetaCyc, so a group may be only a fragment of its pathway.

1. 4 amino 5 hydroxymethyl 2 methylpyrimidine synthetase
   5-amino-1-(5-phospho-D-ribosyl)imidazole + H2O => 4-Amino-5-hydroxymethyl-2-methylpyrimidine + Glycolaldehyde + 0.5 O2 + Phosphate  (cytosol)
   Genes: thiC [WP_066225752_1]

2. Biotin synthase, EC 2.8.1.6
   Dethiobiotin + 2 Sulfur => Biotin + H+ + Hydrogen sulfide  (cytosol)
   Genes: bioB [WP_066233778_1]

3. Uroporphyrinogen methyltransferase, EC 2.1.1.107
   2 S-Adenosyl-L-methionine + Uroporphyrinogen III => 2 S-Adenosyl-L-homocysteine + 2 H+ + Dihydrosirohydrochlorin  (cytosol)
   Genes: cobA [WP_066227926_1] or cobA [WP_066228916_1]

4. Sirohydrochlorin dehydrogenase  NAD, EC 1.3.1.76
   NAD+ + Dihydrosirohydrochlorin => H+ + NADH + Sirohydrochlorin  (cytosol)
   Genes: WP_066227932.1

5. Sirohydrochlorin ferrochetalase, EC 4.99.1.4
   Fe2+ + Sirohydrochlorin => 2 H+ + Siroheme  (cytosol)
   Genes: BFA01S_RS07700 [WP_066227929_1]

Genes: thiC, bioB, WP_066227932.1, BFA01S_RS07700, cobA